# Flagellar assembly - Calditerrivibrio nitroreducens
KEGG pathway cni02040
Organism: Calditerrivibrio nitroreducens (Prokaryotes > Bacteria > Deferribacterota > Calditerrivibrio)
The steps and any description are KEGG's general ones. This genome's genes are matched to them by orthology.
Class: Cellular Processes > Cell motility

Genes:
- Calni_1788: flagellar hook-basal body complex subunit FliE [K02408]
- Calni_1787: flagellar M-ring protein FliF [K02409]
- Calni_1786: flagellar motor switch protein FliG [K02410]
- Calni_1785: Flagellar assembly protein FliH/Type III secretion system HrpE [K02411]
- Calni_1784: type III secretion system ATPase, FliI/YscN [K02412; EC 7.4.2.8]
- Calni_1783: flagellar protein FliJ [K02413]
- Calni_1458: Flagellar hook-length control protein-like, C-terminal domain [K02414]
- Calni_0807: flagellar basal body-associated protein FliL [K02415]
- Calni_1335: flagellar basal body-associated protein FliL [K02415]
- Calni_0932: flagellar motor switch protein FliM [K02416]
- Calni_0933: flagellar motor switch protein FliN [K02417]
- Calni_1334: surface presentation of antigens (SPOA) protein [K02417]
- Calni_1333: hypothetical protein [K02418]
- Calni_1332: flagellar biosynthetic protein FliP [K02419]
- Calni_1331: flagellar biosynthetic protein FliQ [K02420]
- Calni_0760: flagellar biosynthetic protein FliR [K02421]
- Calni_0926: flagellar biosynthesis protein FlhA [K02400]
- Calni_0759: flagellar biosynthetic protein FlhB [K02401]
- Calni_0448: flagella basal body P-ring formation protein FlgA [K02386]
- Calni_1790: flagellar basal-body rod protein FlgB [K02387]
- Calni_1789: flagellar basal-body rod protein FlgC [K02388]
- Calni_1457: flagellar hook capping protein [K02389]
- Calni_1456: fagellar hook-basal body protein [K02390]
- Calni_0446: flagellar basal-body rod protein FlgF [K02391]
- Calni_0447: flagellar basal-body rod protein FlgG [K02392]
- Calni_1244: fagellar hook-basal body protein [K02392]
- Calni_0223: flagellar L-ring protein [K02393]
- Calni_0222: flagellar P-ring protein [K02394]
- Calni_0221: Flagellar protein FlgJ [K02395]
- Calni_0218: flagellar hook-associated protein FlgK [K02396]
- Calni_0706: flagellin domain protein [K02406]
- Calni_0788: flagellin domain protein [K02406]
- Calni_1197: flagellar hook-associated 2 domain-containing protein [K02407]
- Calni_1196: flagellar protein FliS [K02422]
- Calni_0736: lateral flagellar motor protein MotA [K02556]
- Calni_0735: OmpA/MotB domain protein [K02557]
- Calni_0220: Anti-sigma-28 factor FlgM family protein [K02398]
- Calni_0430: RNA polymerase, sigma 70 subunit, RpoD subfamily [K03086]
- Calni_1137: RNA polymerase, sigma 70 subunit, RpoD subfamily [K03086]
- Calni_1368: RNA polymerase, sigma 70 subunit, RpoD [K03086]
- Calni_1430: RNA polymerase, sigma 54 subunit, RpoN [K03092]
- Calni_0930: RNA polymerase, sigma 28 subunit, SigD/FliA/WhiG [K02405]
